IMP biosynthesis via de novo pathway in Marilutibacter aestuarii

Class: Purine metabolism. Proteins placed by automatic annotation (unreviewed entries).

Sub-pathway: IMP from 5-formamido-1-(5-phospho-D-ribosyl)imidazole-4-carboxamide
Step 1 of 1: IMP cyclohydrolase (EC 3.5.4.10); phosphoribosylaminoimidazolecarboxamide formyltransferase (EC 2.1.2.3). Genes: purH (FKV25_12985, A0A508A6B1)
  IMP + H2O = 5-formamido-1-(5-phospho-D-ribosyl)imidazole-4-carboxamide [RHEA:18445]
  (6R)-10-formyltetrahydrofolate + 5-amino-1-(5-phospho-beta-D-ribosyl)imidazole-4-carboxamide = 5-formamido-1-(5-phospho-D-ribosyl)imidazole-4-carboxamide + (6S)-5,6,7,8-tetrahydrofolate [RHEA:22192]

Sub-pathway: N(1)-(5-phospho-D-ribosyl)glycinamide from 5-phospho-alpha-D-ribose 1-diphosphate
Step 1 of 2: amidophosphoribosyltransferase (EC 2.4.2.14). Genes: purF (FKV25_14325, A0A507ZRX9)
  5-phospho-beta-D-ribosylamine + L-glutamate + diphosphate = 5-phospho-alpha-D-ribose 1-diphosphate + L-glutamine + H2O [RHEA:14905]
Step 2 of 2: phosphoribosylamine--glycine ligase (EC 6.3.4.13). Genes: purD (FKV25_05175, A0A508AE17)
  5-phospho-beta-D-ribosylamine + glycine + ATP = N(1)-(5-phospho-beta-D-ribosyl)glycinamide + ADP + phosphate + H(+) [RHEA:17453]

Sub-pathway: N(2)-formyl-N(1)-(5-phospho-D-ribosyl)glycinamide from N(1)-(5-phospho-D-ribosyl)glycinamide (10-formyl THF route)
Step 1 of 1: phosphoribosylglycinamide formyltransferase 1 (EC 2.1.2.2). Genes: purN (FKV25_04995, A0A508AIA1)
  N(1)-(5-phospho-beta-D-ribosyl)glycinamide + (6R)-10-formyltetrahydrofolate = N(2)-formyl-N(1)-(5-phospho-beta-D-ribosyl)glycinamide + (6S)-5,6,7,8-tetrahydrofolate + H(+) [RHEA:15053]

Sub-pathway: N(2)-formyl-N(1)-(5-phospho-D-ribosyl)glycinamide from N(1)-(5-phospho-D-ribosyl)glycinamide (formate route)
Step 1 of 1: phosphoribosylglycinamide formyltransferase 2 (EC 6.3.1.21). Genes: purT (FKV25_14075, A0A508A214)
  N(1)-(5-phospho-beta-D-ribosyl)glycinamide + formate + ATP = N(2)-formyl-N(1)-(5-phospho-beta-D-ribosyl)glycinamide + ADP + phosphate + H(+) [RHEA:24829]

Sub-pathway: 5-amino-1-(5-phospho-D-ribosyl)imidazole from N(2)-formyl-N(1)-(5-phospho-D-ribosyl)glycinamide
Step 1 of 2: phosphoribosylformylglycinamidine synthase (EC 6.3.5.3). Genes: purL (FKV25_14600, A0A507ZW77)
  N(2)-formyl-N(1)-(5-phospho-beta-D-ribosyl)glycinamide + L-glutamine + ATP + H2O = 2-formamido-N(1)-(5-O-phospho-beta-D-ribosyl)acetamidine + L-glutamate + ADP + phosphate + H(+) [RHEA:17129]
Step 2 of 2: phosphoribosylformylglycinamidine cyclo-ligase (EC 6.3.3.1). Genes: purM (FKV25_04990, A0A508AE71)
  2-formamido-N(1)-(5-O-phospho-beta-D-ribosyl)acetamidine + ATP = 5-amino-1-(5-phospho-beta-D-ribosyl)imidazole + ADP + phosphate + H(+) [RHEA:23032]

Sub-pathway: 5-amino-1-(5-phospho-D-ribosyl)imidazole-4-carboxylate from 5-amino-1-(5-phospho-D-ribosyl)imidazole (N5-CAIR route)
Step 1 of 2: 5-(carboxyamino)imidazole ribonucleotide synthase (EC 6.3.4.18). Genes: purK (FKV25_00760, A0A508APA9)
  5-amino-1-(5-phospho-beta-D-ribosyl)imidazole + hydrogencarbonate + ATP = 5-carboxyamino-1-(5-phospho-D-ribosyl)imidazole + ADP + phosphate + 2 H(+) [RHEA:19317]
Step 2 of 2: 5-(carboxyamino)imidazole ribonucleotide mutase (EC 5.4.99.18). Genes: purE (FKV25_00765, A0A508AP68)
  5-carboxyamino-1-(5-phospho-D-ribosyl)imidazole + H(+) = 5-amino-1-(5-phospho-D-ribosyl)imidazole-4-carboxylate [RHEA:13193]

Sub-pathway: 5-amino-1-(5-phospho-D-ribosyl)imidazole-4-carboxamide from 5-amino-1-(5-phospho-D-ribosyl)imidazole-4-carboxylate
Step 1 of 2: phosphoribosylaminoimidazolesuccinocarboxamide synthase (EC 6.3.2.6). Genes: purC (FKV25_15315, A0A507ZUY3)
  5-amino-1-(5-phospho-D-ribosyl)imidazole-4-carboxylate + L-aspartate + ATP = (2S)-2-[5-amino-1-(5-phospho-beta-D-ribosyl)imidazole-4-carboxamido]succinate + ADP + phosphate + 2 H(+) [RHEA:22628]
Step 2 of 2: adenylosuccinate lyase (EC 4.3.2.2). Genes: purB (FKV25_08575, A0A508A5N9)
  (2S)-2-[5-amino-1-(5-phospho-beta-D-ribosyl)imidazole-4-carboxamido]succinate = 5-amino-1-(5-phospho-beta-D-ribosyl)imidazole-4-carboxamide + fumarate [RHEA:23920]
  N(6)-(1,2-dicarboxyethyl)-AMP = fumarate + AMP [RHEA:16853]

Sub-pathway: formate from 10-formyl-5,6,7,8-tetrahydrofolate
Step 1 of 1: formyltetrahydrofolate deformylase (EC 3.5.1.10). Genes: purU (FKV25_13965, A0A507ZT29)
  (6R)-10-formyltetrahydrofolate + H2O = (6S)-5,6,7,8-tetrahydrofolate + formate + H(+) [RHEA:19833]
